Cell wall organisation > lignin > monolignol glycosylation and deglycosylation
Cucumis sativus L., MapMan bin assignment (PLAZA 5.0)

Identifier: 21.6.3
Parent bin: Cell wall organisation > lignin
Child terms with annotated genes: Cell wall organisation > lignin > monolignol glycosylation and deglycosylation > coniferin beta-glucosidase (4)

Cell wall organisation > lignin > monolignol glycosylation and deglycosylation > coniferin beta-glucosidase (4):
CsaV3_1G010960 CsaV3_3G044550 CsaV3_3G044560 CsaV3_4G033920
